spirilloxanthin and 2,2'-diketo-spirilloxanthin biosynthesis

Organism: Rhodobacter sphaeroides 2.4.1
Source: GCF_000012905Cyc 28.1 (computationally predicted pathway/genome database)

Reactions in order:
1. all-trans neurosporene + an oxidized electron carrier => all-trans-lycopene + a reduced two electron carrier (RXN-12412)
   enzyme: all-trans-neurosporene desaturase, encoded by crtD (RSP_0266); evidence: computational, PMID 15189570
2. all-trans-lycopene + H2O => rhodopin (EC 4.2.1.131; RXN-10643)
   enzyme: Hydroxyneurosporene dehydrogenase, encoded by crtC (RSP_0267)
3. rhodopin + an oxidized electron carrier => 3,4-didehydrorhodopin + a reduced two electron carrier (EC 1.3.99.27; RXN-11647)
   enzyme: Methoxyneurosporene dehydrogenase, encoded by crtD (RSP_0266)
4. S-adenosyl-L-methionine + 3,4-didehydrorhodopin => anhydrorhodovibrin + S-adenosyl-L-homocysteine + H+ (EC 2.1.1; RXN-11648)
   enzyme: 3,4-didehydrorhodopin O-methyltransferase, encoded by crtF (RSP_0264); evidence: computational, PMID 15189570
5. anhydrorhodovibrin + H2O => rhodovibrin (RXN-11649)
   enzyme: anhydrorhodovibrin hydratase, encoded by crtC (RSP_0267); evidence: computational, PMID 15189570
6. rhodovibrin + an oxidized electron carrier => hydroxyspirilloxanthin + a reduced two electron carrier (RXN-11650)
   enzyme: rhodovibrin 3',4'-desaturase, encoded by crtD (RSP_0266); evidence: computational, PMID 15189570
7. S-adenosyl-L-methionine + hydroxyspirilloxanthin => spirilloxanthin + S-adenosyl-L-homocysteine + H+ (EC 2.1.1; RXN-11651)
   no enzyme is linked to this step in the database
8. spirilloxanthin + 2 dioxygen + 4 reduced ferredoxin [iron-sulfur] cluster + 4 H+ => 2-oxospirilloxanthin + 4 oxidized ferredoxin [iron-sulfur] cluster + 3 H2O (EC 1.14.15.9; RXN-11652)
   enzyme: Spheroidene monooxygenase, encoded by crtA (RSP_0272)
9. 2-oxospirilloxanthin + 4 reduced ferredoxin [iron-sulfur] cluster + 2 dioxygen + 4 H+ => 2,2'-dioxospirilloxanthin + 4 oxidized ferredoxin [iron-sulfur] cluster + 3 H2O (EC 1.14.15.9; RXN-11653)
   enzyme: Spheroidene monooxygenase, encoded by crtA (RSP_0272)

Genes (4): crtD, crtC, crtF, crtA

Identifier: PWY-6581
Pathway class: C40 Carotenoid Biosynthesis
Evidence: computational
